MapMan bin: Protein biosynthesis > aminoacyl-tRNA synthetase activities > tyrosine-tRNA ligase
Species: Brassica napus
Database: MapMan bin assignment (PLAZA 5.0)
Identifier: 17.2.21
Parent bin: Protein biosynthesis > aminoacyl-tRNA synthetase activities

Genes assigned to this bin (10):
C03p75020, A07p11280, A08p25670, A08p11000, C07p17030, A03p33070, BNapus_Darmor_BZH_scaffold_122p00160, BNapus_Darmor_BZH_scaffold_133p00140, C03p40250, BNapus_Darmor_BZH_scaffold_99p00190
